# RNA biosynthesis > RNA polymerase II-dependent transcription > transcription co-activation > MEDIATOR complex > regulatory kinase module > component MED12

Organism: Zea mays
Source: MapMan bin assignment (PLAZA 5.0)

Genes assigned to this bin (4):
LOC100384108, LOC103630556, Zm00001eb055510, Zm00001eb382450

Identifier: 15.3.4.4.4.1
Parent bin: RNA biosynthesis > RNA polymerase II-dependent transcription > transcription co-activation > MEDIATOR complex > regulatory kinase module
